Lipid metabolism > sphingolipid biosynthesis > serine C-palmitoyltransferase complex
Trifolium pratense, MapMan bin assignment (PLAZA 5.0)

Identifier: 5.4.1
Parent bin: Lipid metabolism > sphingolipid biosynthesis
Child terms with annotated genes: Lipid metabolism > sphingolipid biosynthesis > serine C-palmitoyltransferase complex > catalytic subunit LCB1 (2); Lipid metabolism > sphingolipid biosynthesis > serine C-palmitoyltransferase complex > catalytic subunit LCB2 (1)

Lipid metabolism > sphingolipid biosynthesis > serine C-palmitoyltransferase complex > catalytic subunit LCB1 (2):
- TPR.G18000
- TPR.G3789

Lipid metabolism > sphingolipid biosynthesis > serine C-palmitoyltransferase complex > catalytic subunit LCB2 (1):
TPR.G36680
